Beta-alanine betaine biosynthesis

Organism: Citrus clementina
Source: Plant Reactome R-CCL-1119528; GO: amino-acid betaine biosynthetic process (GO:0006578)

Inferred computationally, by protein orthology, from the curated rice pathway; names of forms and residue numbers follow that pathway's proteins.

Part of: Amino acid biosynthesis

Steps in order:

Step 1: Beta-alanine methylation
Inputs: AdoMet + b-Ala
Outputs: N-methyl-beta-alanine + AdoHcy
Compartment: cytosol
Catalysed by: Homologues of O-methyltransferase, amine N-methyltransferase activity (EC 2.1.1.49)
Where:
  AdoMet = S-adenosyl-L-methionine zwitterion
  b-Ala = beta-alanine zwitterion
  AdoHcy = S-adenosyl-L-homocysteine zwitterion
  Homologues of O-methyltransferase = any of LOC18053839, CICLE_v10027189mg, CICLE_v10023355mg, CICLE_v10002505mg
Follows, from another pathway: Conversion of 3-aminopropionaldehyde to beta-alanine (in Beta-alanine biosynthesis I)
Leads to: step 2

Step 2: N-methyl-beta-alanine methylation
Inputs: N-methyl-beta-alanine + AdoMet
Outputs: N,N-dimethyl-beta-alanine + AdoHcy
Compartment: cytosol
Leads to: step 3

Step 3: beta-alanine-betaine biosynthesis
Inputs: N,N-dimethyl-beta-alanine + AdoMet
Outputs: beta-alanine betaine + AdoHcy
Compartment: cytosol

Members (4): CICLE_v10002505mg, CICLE_v10023355mg, CICLE_v10027189mg, LOC18053839